Phospholipid metabolism in Chloropsis hardwickii

Class: Lipid metabolism. Proteins placed by automatic annotation (unreviewed entries).

Member: phosphatidate phosphatase (EC 3.1.3.4); diacylglycerol diphosphate phosphatase (EC 3.6.1.75); 2-lysophosphatidate phosphatase (EC 3.1.3.106). Genes: Plpp1 (CHLHAR_R07806, A0A850USN5)
  a 1,2-diacyl-sn-glycero-3-phosphate + H2O = a 1,2-diacyl-sn-glycerol + phosphate [RHEA:27429]
  (9Z)-octadecenoyl-sn-glycero-3-phosphate + H2O = (9Z-octadecenoyl)-glycerol + phosphate [RHEA:50884]
  a monoacyl-sn-glycero-3-phosphate + H2O = a monoacylglycerol + phosphate [RHEA:46736]
  1,2-di-(9Z-octadecenoyl)-sn-glycero-3-phosphate + H2O = 1,2-di-(9Z-octadecenoyl)-sn-glycerol + phosphate [RHEA:43244]
  an N-acylsphing-4-enine 1-phosphate + H2O = an N-acylsphing-4-enine + phosphate [RHEA:33743]
  N-(9Z-octadecenoyl)-ethanolamine phosphate + H2O = N-(9Z-octadecenoyl) ethanolamine + phosphate [RHEA:62160]
  1,2-dihexadecanoyl-sn-glycero-3-phosphate + H2O = 1,2-dihexadecanoyl-sn-glycerol + phosphate [RHEA:43236]
  N-(octanoyl)-sphing-4-enine-1-phosphate + H2O = N-octanoylsphing-4-enine + phosphate [RHEA:62040]
  sphing-4-enine 1-phosphate + H2O = sphing-4-enine + phosphate [RHEA:27518]
  a 1,2-diacyl-sn-glycerol 3-diphosphate + H2O = a 1,2-diacyl-sn-glycero-3-phosphate + phosphate + H(+) [RHEA:27449]
  1-(9Z-octadecenoyl)-sn-glycero-3-phosphate + H2O = 1-(9Z-octadecenoyl)-sn-glycerol + phosphate [RHEA:39835]
  1-hexadecanoyl-2-(9Z-octadecenoyl)-sn-glycero-3-phosphate + H2O = 1-hexadecanoyl-2-(9Z-octadecenoyl)-sn-glycerol + phosphate [RHEA:41255]
  a 1-acyl-sn-glycero-3-phosphate + H2O = a 1-acyl-sn-glycerol + phosphate [RHEA:33155]
Other members. Genes: Plpp4 (CHLHAR_R07119, A0A850UI20), Lpcat1 (CHLHAR_R14312, A0A850V1R5), Plpp5 (CHLHAR_R01008, A0A850VDB8)
